MapMan bin: Cellular respiration > glycolysis > cytosolic glycolysis > phosphofructokinase activities > ATP-dependent phosphofructokinase
Species: Lotus japonicus
Database: MapMan bin assignment (MapMan store resource 543)
Identifier: 2.1.1.1.1
Parent bin: Cellular respiration > glycolysis > cytosolic glycolysis > phosphofructokinase activities

Genes assigned to this bin (5):
lotjagi1g1v0409800 lotjagi2g1v0227800 lotjagi3g1v0022100 lotjagi4g1v0443300 lotjagi5g1v0257100
